EMBL GEMs Erythrobacter vulgaris: Anaplerotic Reactions
Organism: Erythrobacter vulgaris
6 reactions and 7 genes.
The model file names no subsystems; reactions are grouped by the subsystem or pathway that their identifiers have in BiGG, VMH, KEGG or MetaCyc, so a group may be only a fragment of its pathway.

1. Isocitrate lyase (ICL), EC 4.1.3.1
   Isocitrate => Glyoxylate + Succinate  (cytosol)
   Genes: WP_040964111.1

2. Malate synthase (MALS), EC 2.3.3.9
   Acetyl-CoA + Glyoxylate + H2O => Coenzyme A + H+ + L-Malate  (cytosol)
   Genes: WP_040965758.1

3. Malic enzyme (NADP) (ME2), EC 1.1.1.40
   L-Malate + Nicotinamide adenine dinucleotide phosphate => CO2 + Nicotinamide adenine dinucleotide phosphate - reduced + Pyruvate  (cytosol)
   Genes: WP_040966324.1

4. Inorganic diphosphatase (PPA), EC 3.6.1.1
   H2O + Diphosphate => H+ + 2 Phosphate  (cytosol)
   Genes: WP_040965091.1 or WP_040966034.1 or WP_040966303.1

5. Inorganic triphosphatase (PPA2), EC 3.6.1.25
   H2O + Inorganic triphosphate => H+ + Phosphate + Diphosphate  (cytosol)
   Genes: WP_040965091.1 or WP_040966034.1

6. Phosphoenolpyruvate carboxykinase (PPCK), EC 4.1.1.49
   ATP + Oxaloacetate => ADP + CO2 + Phosphoenolpyruvate  (cytosol)
   Genes: WP_052399822.1